A KEGG organism pathway
Organism: Paenibacillus larvae (Prokaryotes > Bacteria > Bacilli > Paenibacillus)
Projected from a reference pathway through KEGG orthologs, so not all of it need apply to this organism.

Reaction sequence 1
(1) D-Glucose 1-phosphate => dTDP-glucose. dTTP + D-Glucose 1-phosphate <=> Diphosphate + dTDP-glucose (R02328, EC 2.7.7.24). Catalysed by glucose-1-phosphate thymidylyltransferase: spsI2 (ERIC2_c07260), strD (ERIC2_c19070), spsI (ERIC2_c29100).
(2) dTDP-glucose => dTDP-4-oxo-6-deoxy-D-glucose. dTDP-glucose <=> dTDP-4-oxo-6-deoxy-D-glucose + H2O (R06513, EC 4.2.1.46). Catalysed by dTDP-glucose 4,6-dehydratase: rfbB2 (ERIC2_c03970).
(3) dTDP-4-oxo-6-deoxy-D-glucose <=> dTDP-4-dehydro-beta-L-rhamnose (R06514, EC 5.1.3.13). Catalysed by dTDP-4-dehydrorhamnose 3,5-epimerase: rmlC (ERIC2_c01880), rfbC (ERIC2_c03960).
(4) dTDP-4-dehydro-beta-L-rhamnose => dTDP-L-rhamnose. dTDP-L-rhamnose + NADP+ <=> dTDP-4-dehydro-beta-L-rhamnose + NADPH + H+ (R02777, EC 1.1.1.133). Catalysed by dTDP-4-dehydrorhamnose reductase: spsK (ERIC2_c03980), ERIC2_c29030.

Further reactions
* D-Glucose 1-phosphate <=> D-Glucose 6-phosphate (R08639, EC 5.4.2.2). Catalysed by phosphoglucomutase: pgcA (ERIC2_c00790).
* 1D-myo-Inositol 3-phosphate => myo-Inositol. 1D-myo-Inositol 3-phosphate + H2O <=> myo-Inositol + Orthophosphate (R01187, EC 3.1.3.25). Catalysed by myo-inositol-1(or 4)-monophosphatase: suhB (ERIC2_c07800).
* myo-Inositol => 2,4,6/3,5-Pentahydroxycyclohexanone. myo-Inositol + NAD+ <=> 2,4,6/3,5-Pentahydroxycyclohexanone + NADH + H+ (R01183, EC 1.1.1.18). Catalysed by myo-inositol 2-dehydrogenase / D-chiro-inositol 1-dehydrogenase: ERIC2_c08100, iolG (ERIC2_c08150).
* D-Glucose => D-Glucose 6-phosphate. ATP + D-Glucose <=> ADP + D-Glucose 6-phosphate (R00299, EC 2.7.1.2). Catalysed by glucokinase: ERIC2_c02460, ERIC2_c15840, ERIC2_c30370.

Compounds on the reference map, across all species
D-Glucose; D-Glucose 6-phosphate; D-Glucose 1-phosphate; myo-Inositol; Streptomycin; dTDP-4-dehydro-beta-L-rhamnose; 2,4,6/3,5-Pentahydroxycyclohexanone; dTDP-glucose; Streptidine 6-phosphate; Streptomycin 6-phosphate; 1-Amino-1-deoxy-scyllo-inositol; Dihydrostreptomycin 6-phosphate; 1-Amino-1-deoxy-scyllo-inositol 4-phosphate; 1-Guanidino-1-deoxy-scyllo-inositol 4-phosphate; 1D-1-Guanidino-3-amino-1,3-dideoxy-scyllo-inositol; dTDP-L-rhamnose; dTDP-L-dihydrostreptose; 1D-myo-Inositol 3-phosphate; 1-Guanidino-1-deoxy-scyllo-inositol; 1D-1-Guanidino-1-deoxy-3-dehydro-scyllo-inositol; O-(1->4)-alpha-L-Dihydrostreptosyl-streptidine 6-phosphate; NDP-N-methyl-L-glucosamine; N1-Amidinostreptamine 6-phosphate; dTDP-4-oxo-6-deoxy-D-glucose

This pathway is Streptomycin biosynthesis - Paenibacillus larvae.
KEGG pathway plv00521
Class: Metabolism > Biosynthesis of other secondary metabolites

Streptomycin is an aminocyclitol-aminoglycoside antibiotic produced by Streptomyces griseus. Streptomycin consists of aminocyclitol (streptidine), 6-deoxyhexose (streptose), and N-methyl-L-glucosamine moieties, which are formed by independent biosynthetic pathways. All of the moieties are derived from D-glucose. The streptidine moiety is synthesized via myo-inositol, which is then oxidized at C-1 and transaminated to give scyllo-inosamine. After phosphorylation, the compound is transamidinated by arginine. The same procedure is repeated at the C-3 position. The streptose moiety is made from D-glucose via a dTDP-glucose pathway. The exact biosynthetic route for the N-methyl-L-glucosamine moiety is unknown, though the biosynthetic gene cluster have been proposed.

Modules complete in this genome
* dTDP-L-Rha biosynthesis, Glc-1P => dTDP-L-Rha (M00793)

Related pathways
* Polyketide sugar unit biosynthesis
